Phenylalanine metabolism in Citrobacter murliniae
Subsystem of 67829.4 (emmamglass/ProbioticsAndWomensHealth), a genome-scale metabolic model of Citrobacter murliniae. It holds 18 reactions and 30 genes.
The model file names no subsystems; reactions are grouped by the subsystem or pathway that their identifiers have in BiGG, VMH, KEGG or MetaCyc, so a group may be only a fragment of its pathway.
Identifiers like ebw:BWG_0239 are KEGG genes, often of other species, which seem to stand in for this genome's matching genes.

reaction | equation | compartment | EC | gene rule | PMID
rxn01893_c: 2-oxopent-4-enoate hydratase | Oxopent-4-enoate + H2O ⇌ 4-Hydroxy-2-oxovalerate | cytosol | 4.2.1.80 | ebw:BWG_0239 | -
rxn01037_c: N-Benzoylglycine amidohydrolase | Hippurate + H2O ⇌ Benzoate + Glycine | cytosol | 3.5.1.32 | raq:Rahaq2_2892 or ara:Arad_9070 | -
rxn38254_c: Phenylalanine Transaminase | L-Glutamate + Phenylpyruvate ⇌ 2-Oxoglutarate + L-Phenylalanine | cytosol | 2.6.1.1, 2.6.1.5, 2.6.1.57 | cfq:C2U38_08750 or cpot:FOB25_20355 or cyo:CD187_22305 | -
rxn00497_c: L-Phenylalanine Carboxy-Lyase (Phenylethylamine-Forming) | L-Phenylalanine + H+ → Phenethylamine + CO2 | cytosol | 4.1.1.28, 4.1.1.53 | mag:amb2852 | -
rxn32630_c: L-Phenylalanine:Oxygen Oxidoreductase (Decarboxylating) | O2 + L-Phenylalanine → H2O + CO2 + 2-Phenylacetamide | cytosol | 1.11.1.21, 1.11.1.7, 1.13.12.9 | cpar:CUC49_20375 | -
rxn32389_c: 2-phenylacetamide amidohydrolase | 2-Phenylacetamide + H2O + H+ ⇌ NH3 + PACT | cytosol | 3.5.1.4 | vei:Veis_0353 or lagg:B0E33_10030 | -
rxn30045_c: Phenylacetate-Coa Ligase | PACT + ATP + CoA → Phenylacetyl-CoA + PPi + AMP + 2 H+ | cytosol | 6.2.1.30 | dalk:DSCA_28400 or dwd:DSCW_47150 or dov:DSCO28_35770 or dba:Dbac_1405 | -
rxn04999_c: phenylacetyl-CoA:quinone oxidoreductase | 2 Chinone + H2O + Phenylacetyl-CoA ⇌ Phenylglyoxylyl-CoA + 2 Quinol | cytosol | 1.17.5.1 | eba:ebA5395 or tmz:Tmz1t_0200 | -
rxn05047_c: phenylglyoxylyl-CoA hydrolase | H2O + Phenylglyoxylyl-CoA → CoA + H+ + Benzoylformate | cytosol | 3.1.2.25 | eba:ebA5395 or tmz:Tmz1t_0200 | -
rxn16679_c: Phenylacetyl-Coa:Oxygen Oxidoreductase (1,2-Epoxidizing) | NADPH + O2 + H+ + Phenylacetyl-CoA → 2-(1,2-Epoxy-1,2-dihydrophenyl)acetyl-CoA + H2O + NADP | cytosol | 1.14.13.149 | wfu:AXE80_01435 or pob:LPB03_08155 or sls:SLINC_7616 | -
rxn16681_c: R09840 | H2O + Phenylacetyl-CoA → 2-phenylacetate + CoA + H+ | cytosol | 3.1.2.- | des:DSOUD_0525 | -
rxn37809_c: 3-Hydroxyadipyl-Coa Dehydrogenase | (3S)-3-Hydroxyadipyl-CoA + NAD ⇌ NADH + H+ + 3-Oxoadipyl-CoA | cytosol | 1.1.1.157, 1.1.1.35 | cwe:CO701_21545 or cif:AL515_16130 or cif:AL515_12195 | -
rxn00598_c: Succinyl-CoA:acetyl-CoA C-acyltransferase | Succinyl-CoA + Acetyl-CoA ⇌ 3-Oxoadipyl-CoA + CoA | cytosol | 2.3.1.-, 2.3.1.16, 2.3.1.174 | cfd:CFNIH1_23225 or cpot:FOB25_10785 | -
rxn37816_c: 2,3-Dehydroadipyl-Coa Hydratase | (3S)-3-Hydroxyadipyl-CoA ⇌ 5-Carboxy-2-pentenoyl-CoA + H2O | cytosol | 4.2.1.17 | cwe:CO701_21545 or dex:HWD60_13890 or cif:AL515_16130 | -
rxn32711_c: Acetaldehyde Dehydrogenase (Acetylating) | NAD + CoA + Acetaldehyde ⇌ NADH + Acetyl-CoA + H+ | cytosol | 1.2.1.10 | cbra:A6J81_24085 or cwe:CO701_08865 | -
rxn04025_c: 3-Hydroxy-3-(4-Hydroxy-3-Methoxyphenyl)Propionyl-Coa:Vanillin Lyase (Acetyl-Coa-Forming) | 4-Hydroxy-3-methoxyphenyl-beta-hydroxypropionyl-CoA ⇌ Acetyl-CoA + Vanillin | cytosol | 4.1.2.41 | rsv:Rsl_444 | -
rxn01610_c: Phenylpropanoate:NAD+ delta2-oxidoreductase | (E)-Cinnamate + NADH + H+ ⇌ Phenylpropanoate + NAD | cytosol | 1.3.1.31 | nth:Nther_1849 | -
rxn04024_c: trans-feruloyl-CoA hydro-lyase | Feruloyl-CoA + H2O ⇌ 4-Hydroxy-3-methoxyphenyl-beta-hydroxypropionyl-CoA | cytosol | 4.2.1.101 | rsv:Rsl_444 | -

Genes: cfd:CFNIH1_23225, cpot:FOB25_10785, dalk:DSCA_28400, dwd:DSCW_47150, dov:DSCO28_35770, dba:Dbac_1405, eba:ebA5395, tmz:Tmz1t_0200, ebw:BWG_0239, raq:Rahaq2_2892, ara:Arad_9070, cfq:C2U38_08750, cpot:FOB25_20355, cyo:CD187_22305, mag:amb2852, cwe:CO701_21545, cif:AL515_16130, cif:AL515_12195, dex:HWD60_13890, wfu:AXE80_01435, pob:LPB03_08155, sls:SLINC_7616, vei:Veis_0353, lagg:B0E33_10030, cbra:A6J81_24085, cwe:CO701_08865, cpar:CUC49_20375, nth:Nther_1849, rsv:Rsl_444, des:DSOUD_0525